# Starch and sucrose metabolism - Bacteriovorax stolpii
KEGG pathway bsto00500
Organism: Bacteriovorax stolpii (Prokaryotes > Bacteria > Bdellovibrionota > Bacteriovorax)
The steps and any description are KEGG's general ones. This genome's genes are matched to them by orthology.
Class: Metabolism > Carbohydrate metabolism

Glycogen degradation, glycogen => glucose-6P (module M00855, partly present):
1) Starch => D-Glucose 1-phosphate. Starch + Orthophosphate <=> Amylose + D-Glucose 1-phosphate (R02111, EC 2.4.1.1). Catalysed by glycogen phosphorylase: C0V70_05205; 4-alpha-glucanotransferase: malQ (C0V70_05210).
2) D-Glucose 1-phosphate <=> D-Glucose 6-phosphate (R08639, EC 5.4.2.2). Catalysed by phosphoglucomutase: C0V70_07040.

Further reactions:
* 1-alpha-D-[(1->4)-alpha-D-Glucosyl](n-1)-alpha-D-glucopyranoside => alpha,alpha-Trehalose. 1-alpha-D-[(1->4)-alpha-D-Glucosyl](n-1)-alpha-D-glucopyranoside + H2O <=> alpha,alpha-Trehalose + Maltodextrin (R11256, EC 3.2.1.141). Catalysed by maltooligosyltrehalose trehalohydrolase: C0V70_05200.
* D-Glucose 1-phosphate => UDP-glucose. UTP + D-Glucose 1-phosphate <=> Diphosphate + UDP-glucose (R00289, EC 2.7.7.9). Catalysed by UTP--glucose-1-phosphate uridylyltransferase: galU (C0V70_18715).
* D-Glucose 6-phosphate <=> D-Fructose 6-phosphate (R00771, EC 5.3.1.9). Catalysed by glucose-6-phosphate isomerase: C0V70_14580.
* Maltose => D-Glucose + Amylose. Amylose + n D-Glucose <=> n Maltose (R05196, EC 2.4.1.25). Catalysed by 4-alpha-glucanotransferase: malQ.
